L-proline degradation into L-glutamate in Chitinophaga polysaccharea

Class: Amino-acid degradation. Proteins placed by automatic annotation (unreviewed entries).

Sub-pathway: L-glutamate from L-proline
Step 2 of 2: L-glutamate gamma-semialdehyde dehydrogenase (EC 1.2.1.88). Genes: FHW36_102431 (A0A561PX38)
  L-glutamate 5-semialdehyde + NAD(+) + H2O = L-glutamate + NADH + 2 H(+) [RHEA:30235]
